Fatty acid degradation - Malus domestica (apple)
KEGG pathway mdm00071
Organism: Malus domestica (apple) (Eukaryotes > Plants > Eudicots > Rose family)
The steps and any description are KEGG's general ones. This genome's genes are matched to them by orthology.
Class: Metabolism > Lipid metabolism

## beta-Oxidation (module M00087, complete in this genome)
Step 1: Palmitoyl-CoA => trans-Hexadec-2-enoyl-CoA. Palmitoyl-CoA + FAD <=> trans-Hexadec-2-enoyl-CoA + FADH2 (R01279, EC 1.3.3.6). Catalysed by acyl-CoA oxidase: 103401681, 103405633, 103408450, 103432990, 103433701, 103452467, 103452966.
Step 2: trans-Hexadec-2-enoyl-CoA <=> (S)-3-Hydroxyhexadecanoyl-CoA. (S)-3-Hydroxyhexadecanoyl-CoA <=> trans-Hexadec-2-enoyl-CoA + H2O (R04738, EC 4.2.1.17). Catalysed by enoyl-CoA hydratase: 103433207.
Step 3: (S)-3-Hydroxyhexadecanoyl-CoA <=> 3-Oxopalmitoyl-CoA. Reaction R04737. No gene is listed for this step.
Step 4: 3-Oxopalmitoyl-CoA <=> Tetradecanoyl-CoA + Acetyl-CoA. Tetradecanoyl-CoA + Acetyl-CoA <=> CoA + 3-Oxopalmitoyl-CoA (R03991, EC 2.3.1.16). Catalysed by acetyl-CoA acyltransferase 1: 103443506.
Step 5: Tetradecanoyl-CoA => trans-Tetradec-2-enoyl-CoA. Tetradecanoyl-CoA + FAD <=> trans-Tetradec-2-enoyl-CoA + FADH2 (R03990, EC 1.3.3.6). Catalysed by acyl-CoA oxidase: 103401681, 103405633, 103408450, 103432990, 103433701, 103452467, 103452966.
Step 6: trans-Tetradec-2-enoyl-CoA <=> (S)-3-Hydroxytetradecanoyl-CoA. (S)-3-Hydroxytetradecanoyl-CoA <=> trans-Tetradec-2-enoyl-CoA + H2O (R04740, EC 4.2.1.17). Catalysed by enoyl-CoA hydratase: 103433207.
Step 7: (S)-3-Hydroxytetradecanoyl-CoA <=> 3-Oxotetradecanoyl-CoA. Reaction R04739. No gene is listed for this step.
Step 8: 3-Oxotetradecanoyl-CoA <=> Lauroyl-CoA + Acetyl-CoA. Lauroyl-CoA + Acetyl-CoA <=> CoA + 3-Oxotetradecanoyl-CoA (R03858, EC 2.3.1.16). Catalysed by acetyl-CoA acyltransferase 1: 103443506.
Step 9: Lauroyl-CoA => 2-trans-Dodecenoyl-CoA. Lauroyl-CoA + FAD <=> 2-trans-Dodecenoyl-CoA + FADH2 (R03857, EC 1.3.3.6). Catalysed by acyl-CoA oxidase: 103401681, 103405633, 103408450, 103432990, 103433701, 103452467, 103452966.
Step 10: 2-trans-Dodecenoyl-CoA <=> (S)-3-Hydroxydodecanoyl-CoA. (S)-3-Hydroxydodecanoyl-CoA <=> 2-trans-Dodecenoyl-CoA + H2O (R04170, EC 4.2.1.17). Catalysed by enoyl-CoA hydratase: 103433207.
Step 11: (S)-3-Hydroxydodecanoyl-CoA <=> 3-Oxododecanoyl-CoA. Reaction R04741. No gene is listed for this step.
Step 12: 3-Oxododecanoyl-CoA <=> Decanoyl-CoA + Acetyl-CoA. Decanoyl-CoA + Acetyl-CoA <=> CoA + 3-Oxododecanoyl-CoA (R04742, EC 2.3.1.16). Catalysed by acetyl-CoA acyltransferase 1: 103443506.
Step 13: Decanoyl-CoA => trans-Dec-2-enoyl-CoA. Decanoyl-CoA + FAD <=> trans-Dec-2-enoyl-CoA + FADH2 (R04754, EC 1.3.3.6). Catalysed by acyl-CoA oxidase: 103401681, 103405633, 103408450, 103432990, 103433701, 103452467, 103452966.
Step 14: trans-Dec-2-enoyl-CoA <=> (S)-Hydroxydecanoyl-CoA. (S)-Hydroxydecanoyl-CoA <=> trans-Dec-2-enoyl-CoA + H2O (R04744, EC 4.2.1.17). Catalysed by enoyl-CoA hydratase: 103433207.
Step 15: (S)-Hydroxydecanoyl-CoA <=> 3-Oxodecanoyl-CoA. Reaction R04743. No gene is listed for this step.
Step 16: 3-Oxodecanoyl-CoA <=> Octanoyl-CoA + Acetyl-CoA. Octanoyl-CoA + Acetyl-CoA <=> CoA + 3-Oxodecanoyl-CoA (R03778, EC 2.3.1.16). Catalysed by acetyl-CoA acyltransferase 1: 103443506.
Step 17: Octanoyl-CoA => trans-Oct-2-enoyl-CoA. Octanoyl-CoA + FAD <=> trans-Oct-2-enoyl-CoA + FADH2 (R03777, EC 1.3.3.6). Catalysed by acyl-CoA oxidase: 103401681, 103405633, 103408450, 103432990, 103433701, 103452467, 103452966.
Step 18: trans-Oct-2-enoyl-CoA <=> (S)-3-Hydroxyoctanoyl-CoA. (S)-3-Hydroxyoctanoyl-CoA <=> trans-Oct-2-enoyl-CoA + H2O (R04746, EC 4.2.1.17). Catalysed by enoyl-CoA hydratase: 103433207.
Step 19: (S)-3-Hydroxyoctanoyl-CoA <=> 3-Oxooctanoyl-CoA. Reaction R04745. No gene is listed for this step.
Step 20: 3-Oxooctanoyl-CoA <=> Hexanoyl-CoA + Acetyl-CoA. Hexanoyl-CoA + Acetyl-CoA <=> CoA + 3-Oxooctanoyl-CoA (R04747, EC 2.3.1.16). Catalysed by acetyl-CoA acyltransferase 1: 103443506.
Step 21: Hexanoyl-CoA => trans-Hex-2-enoyl-CoA. Hexanoyl-CoA + FAD <=> trans-Hex-2-enoyl-CoA + FADH2 (R04751, EC 1.3.3.6). Catalysed by acyl-CoA oxidase: 103401681, 103405633, 103408450, 103432990, 103433701, 103452467, 103452966.
Step 22: trans-Hex-2-enoyl-CoA <=> (S)-Hydroxyhexanoyl-CoA. (S)-Hydroxyhexanoyl-CoA <=> trans-Hex-2-enoyl-CoA + H2O (R04749, EC 4.2.1.17). Catalysed by enoyl-CoA hydratase: 103433207.
Step 23: (S)-Hydroxyhexanoyl-CoA <=> 3-Oxohexanoyl-CoA. Reaction R04748. No gene is listed for this step.
Step 24: 3-Oxohexanoyl-CoA <=> Butanoyl-CoA + Acetyl-CoA. Acetyl-CoA + Butanoyl-CoA <=> CoA + 3-Oxohexanoyl-CoA (R01177, EC 2.3.1.16, 2.3.1.9). Catalysed by acetyl-CoA C-acetyltransferase: 103405049, 103429192, 103446821; acetyl-CoA acyltransferase 1: 103443506.
Step 25: Butanoyl-CoA => Crotonoyl-CoA. Butanoyl-CoA + FAD <=> FADH2 + Crotonoyl-CoA (R01175, EC 1.3.3.6). Catalysed by acyl-CoA oxidase: 103401681, 103405633, 103408450, 103432990, 103433701, 103452467, 103452966.
Step 26: Crotonoyl-CoA <=> (S)-3-Hydroxybutanoyl-CoA. (S)-3-Hydroxybutanoyl-CoA <=> Crotonoyl-CoA + H2O (R03026, EC 4.2.1.17). Catalysed by enoyl-CoA hydratase: 103433207.
Step 27: (S)-3-Hydroxybutanoyl-CoA <=> Acetoacetyl-CoA. Reaction R01975. No gene is listed for this step.
Step 28: Acetoacetyl-CoA <=> Acetyl-CoA. 2 Acetyl-CoA <=> CoA + Acetoacetyl-CoA (R00238, EC 2.3.1.16, 2.3.1.9). Catalysed by acetyl-CoA C-acetyltransferase: 103405049, 103429192, 103446821; acetyl-CoA acyltransferase 1: 103443506.

## Further reactions
Hexadecanoic acid <=> Palmitoyl-CoA. ATP + Hexadecanoic acid + CoA <=> AMP + Palmitoyl-CoA + Diphosphate (R01280, EC 6.2.1.3). Catalysed by long-chain-fatty-acid---CoA ligase: 103404405, 103405061, 103411515, 103428271, 103429387, 103443015, 103443401, 103443403, 103449797, 103450636, 103453103, 103454088, 114824794.
cis,cis-3,6-Dodecadienoyl-CoA <=> trans,cis-Lauro-2,6-dienoyl-CoA (R04756, EC 5.3.3.8). Catalysed by Delta3-Delta2-enoyl-CoA isomerase: 114820547.
Primary alcohol <=> Aldehyde. Primary alcohol + NAD+ <=> Aldehyde + NADH + H+ (R00623, EC 1.1.1.1). Catalysed by alcohol dehydrogenase: 103437442, 103438307; S-(hydroxymethyl)glutathione dehydrogenase / alcohol dehydrogenase: 103435773, 103445006, 103445458, 103450330, 139192039; alcohol dehydrogenase class-P: 103409397, 103409569, 103409572, 103428551, 103432769, 103435797, 103435799, 103439766, 114819103, 114827344.
Aldehyde <=> Fatty acid. Aldehyde + NAD+ + H2O <=> Fatty acid + NADH + H+ (R00631, EC 1.2.1.3). Catalysed by aldehyde dehydrogenase (NAD+): 103400942, 103401089, 103401714, 103428851, 103431162, 103431350, 103437735, 103449962, 103451955, 139190320; aldehyde dehydrogenase family 7 member A1: MF-60 (103400922), 103406954.
Fatty acid => omega-Hydroxy fatty acid. Fatty acid + Oxygen + [Reduced NADPH---hemoprotein reductase] <=> omega-Hydroxy fatty acid + [Oxidized NADPH---hemoprotein reductase] + H2O (R01348, EC 1.14.14.80). Catalysed by long-chain fatty acid omega-monooxygenase: 103451801.

## Modules complete in this genome
beta-Oxidation, acyl-CoA synthesis (M00086)
beta-Oxidation (M00087)
